Path2Models BMID000000141315: Phenylalanine metabolism
Organism: Trichomonas vaginalis G3
5 reactions and 6 genes.
The model assigns no subsystems; reactions are grouped by the KEGG pathway of their KEGG reaction, so a group may be only a fragment of its pathway. Arrows are two-way because the pipeline did not curate directions.

- 2-oxoglutarate + L-phenylalanine ⇌ keto-phenylpyruvate + L-glutamate in the intracellular. L-Phenylalanine:2-oxoglutarate aminotransferase (EC 2.6.1.1, 2.6.1.24, 2.6.1.42, 2.6.1.5, 2.6.1.57, 2.6.1.58, 2.6.1.60, 2.6.1.7, 2.6.1.9), encoded by TVAG_020800 or TVAG_268020 or TVAG_419720 or TVAG_430210 or TVAG_431780.
- H2O + NAD(+) + L-phenylalanine ⇌ H(+) + NADH(2-) + NH4(+) + keto-phenylpyruvate in the intracellular. L-phenylalanine:NAD+ oxidoreductase (deaminating) (EC 1.4.1.20, 1.4.1.9), encoded by TVAG_020800 or TVAG_268020 or TVAG_419720 or TVAG_430210 or TVAG_431780.
- H(+) + NADH(2-) + 3-oxoadipyl-CoA(5-) ⇌ 3-hydroxyadipyl-CoA + NAD(+) in the intracellular. (S)-3-hydroxyacyl-CoA:NAD+ oxidoreductase (EC 1.1.1.157, 1.1.1.35), encoded by TVAG_333090.
- H2O + dioxygen + L-phenylalanine ⇌ NH4(+) + keto-phenylpyruvate + hydrogen peroxide in the intracellular. L-Phenylalanine:oxygen oxidoreductase (deaminating) (EC 1.4.3.2), encoded by TVAG_020800 or TVAG_268020 or TVAG_419720 or TVAG_430210 or TVAG_431780.
- pyruvate + L-phenylalanine ⇌ keto-phenylpyruvate + L-alanine zwitterion in the intracellular. L-phenylalanine:pyruvate aminotransferase (EC 2.6.1.58), encoded by TVAG_020800 or TVAG_268020 or TVAG_419720 or TVAG_430210 or TVAG_431780.

Genes: TVAG_020800, TVAG_268020, TVAG_419720, TVAG_430210, TVAG_431780, TVAG_333090